A KEGG organism pathway
Organism: Corynebacterium amycolatum (Prokaryotes > Bacteria > Actinomycetota > Corynebacterium)
Derived from the reference map by orthology, which does not show that the pathway is active here.

Reaction sequence 1:
1. Acetyl-CoA + Oxaloacetate <=> Citrate. Citrate + CoA <=> Acetyl-CoA + H2O + Oxaloacetate (R00351, EC 2.3.3.1). Catalysed by citrate synthase: I6I65_05465.
2. Citrate <=> cis-Aconitate. Citrate <=> cis-Aconitate + H2O (R01325, EC 4.2.1.3). Catalysed by aconitate hydratase: acnA (I6I65_02530).
3. cis-Aconitate <=> Isocitrate. Isocitrate <=> cis-Aconitate + H2O (R01900, EC 4.2.1.3). Catalysed by aconitate hydratase: acnA.
4. Isocitrate => Glyoxylate. Isocitrate <=> Succinate + Glyoxylate (R00479, EC 4.1.3.1). Catalysed by isocitrate/methylisocitrate lyase: aceA (I6I65_08790).
5. Acetyl-CoA + Glyoxylate <=> (S)-Malate. (S)-Malate + CoA <=> Acetyl-CoA + H2O + Glyoxylate (R00472, EC 2.3.3.9). Catalysed by malate synthase: I6I65_08795.
6. (S)-Malate <=> Oxaloacetate. (S)-Malate + NAD+ <=> Oxaloacetate + NADH + H+ (R00342, EC 1.1.1.37). Catalysed by malate dehydrogenase: I6I65_10870.

Reaction sequence 2:
1. Propanoyl-CoA => (S)-Methylmalonyl-CoA. ATP + Propanoyl-CoA + HCO3- <=> ADP + Orthophosphate + (S)-Methylmalonyl-CoA (R01859, EC 6.4.1.3). Catalysed by acetyl-CoA/propionyl-CoA/long-chain acyl-CoA carboxylase, biotin carboxylase, biotin carboxyl carrier protein: I6I65_05350; propionyl-CoA/long-chain acyl-CoA carboxylase carboxyl transferase subunit: I6I65_05315, I6I65_05320; acyl-CoA carboxylase epsilon subunit: I6I65_05325.
2. (S)-Methylmalonyl-CoA => (R)-Methylmalonyl-CoA. (R)-Methylmalonyl-CoA <=> (S)-Methylmalonyl-CoA (R02765, EC 5.1.99.1). Catalysed by methylmalonyl-CoA/ethylmalonyl-CoA epimerase: mce (I6I65_00825).
3. (R)-Methylmalonyl-CoA <=> Succinyl-CoA (R00833, EC 5.4.99.2). Catalysed by methylmalonyl-CoA mutase: I6I65_02595, scpA (I6I65_02600).

Further reactions:
* Acetyl-CoA => Acetoacetyl-CoA. 2 Acetyl-CoA <=> CoA + Acetoacetyl-CoA (R00238, EC 2.3.1.9). Catalysed by acetyl-CoA C-acetyltransferase: I6I65_05780, I6I65_06835, I6I65_09950.
* (2S)-Ethylmalonyl-CoA <=> (2R)-Ethylmalonyl-CoA (R09979, EC 5.1.99.1). Catalysed by methylmalonyl-CoA/ethylmalonyl-CoA epimerase: mce.
* 2-Phosphoglycolate => Glycolate. 2-Phosphoglycolate + H2O <=> Glycolate + Orthophosphate (R01334, EC 3.1.3.18). Catalysed by phosphoglycolate phosphatase: I6I65_04205.
* Hydrogen peroxide => Oxygen. 2 Hydrogen peroxide <=> Oxygen + 2 H2O (R00009, EC 1.11.1.6). Catalysed by catalase: I6I65_08450.
* Glycine => L-Serine. 5,10-Methylenetetrahydrofolate + Glycine + H2O <=> Tetrahydrofolate + L-Serine (R00945, EC 2.1.2.1). Catalysed by glycine hydroxymethyltransferase: I6I65_04790.
* Glycine => Ammonia. Glycine + Tetrahydrofolate + NAD+ <=> 5,10-Methylenetetrahydrofolate + Ammonia + CO2 + NADH + H+ (R01221, EC 1.4.1.27). Catalysed by dihydrolipoyl dehydrogenase: lpdA (I6I65_08780); glycine cleavage system T protein (aminomethyltransferase): gcvT (I6I65_05400).
* 2-Oxoglutarate + Glyoxylate => 2-Hydroxy-3-oxoadipate. 2-Hydroxy-3-oxoadipate + CO2 <=> 2-Oxoglutarate + Glyoxylate (R00474, EC 2.2.1.5). Catalysed by multifunctional 2-oxoglutarate metabolism enzyme: I6I65_00555.
* L-Glutamate => L-Glutamine. ATP + L-Glutamate + Ammonia <=> ADP + Orthophosphate + L-Glutamine (R00253, EC 6.3.1.2). Catalysed by glutamine synthetase: glnA (I6I65_04065), glnA (I6I65_04075), I6I65_04155.
* Hydroxypyruvate <=> 2-Hydroxy-3-oxopropanoate (R01394, EC 5.3.1.22). Catalysed by hydroxypyruvate isomerase: I6I65_01085.
* N-Formylderivatives => Formate. 10-Formyltetrahydrofolate + H2O <=> Formate + Tetrahydrofolate (R00944, EC 3.5.1.10). Catalysed by formyltetrahydrofolate deformylase: purU (I6I65_08840).

Compounds on the reference map, across all species:
Oxygen; CO2; Ammonia; Pyruvate; Acetyl-CoA; L-Glutamate; 2-Oxoglutarate; Hydrogen peroxide; Acetate; Oxaloacetate; Glycine; Succinate; Glyoxylate; Formate; L-Glutamine; L-Serine; Succinyl-CoA; Propanoyl-CoA; Glycerone phosphate; Butanoyl-CoA; (S)-Malate; Citrate; Glycolate; Hydroxypyruvate; 3-Phospho-D-glycerate; Oxalate; D-Glycerate; Glycolaldehyde; Isocitrate; Oxalyl-CoA; Acetoacetyl-CoA; cis-Aconitate; meso-Tartaric acid; 2-Phospho-D-glycerate; (S)-Methylmalonyl-CoA; Formyl-CoA; Crotonoyl-CoA; Pentanoyl-CoA; (R,R)-Tartaric acid; Dihydroxyfumarate; 2-Phosphoglycolate; 4-Hydroxy-2-oxoglutarate; 2-Hydroxy-3-oxopropanoate; D-Ribulose 1,5-bisphosphate; (R)-Methylmalonyl-CoA; Ethylene glycol; Mesaconate; 3-Ethylmalate; 3-Oxalomalate; 3-Propylmalate; Formyl phosphate; 2-Hydroxy-3-oxoadipate; 2-Hydroxy-3-oxosuccinate; trans-2,3-Epoxysuccinate; (R)-3-Hydroxybutanoyl-CoA; L-threo-3-Methylaspartate; L-Malyl-CoA; L-erythro-3-Methylmalyl-CoA; 2-Methylfumaryl-CoA; N-Formylderivatives; (2S)-Ethylmalonyl-CoA; (2S)-Methylsuccinyl-CoA; (2R)-Ethylmalonyl-CoA; D-Ribulose 1-phosphate

This pathway is Glyoxylate and dicarboxylate metabolism - Corynebacterium amycolatum.
KEGG pathway camc00630
Class: Metabolism > Carbohydrate metabolism

Modules complete in this genome:
* Glyoxylate cycle (M00012)
* Propanoyl-CoA metabolism, propanoyl-CoA => succinyl-CoA (M00741)

Related pathways:
* Glycolysis / Gluconeogenesis; Citrate cycle (TCA cycle); Pentose phosphate pathway; Fatty acid degradation; Purine metabolism; Alanine, aspartate and glutamate metabolism; Glycine, serine and threonine metabolism; Pyruvate metabolism; Carbon fixation by Calvin cycle; Vitamin B6 metabolism; Nitrogen metabolism
